Nucleotide-sugar metabolism in Latilactobacillus fuchuensis

Class: Carbohydrate metabolism. Proteins placed by automatic annotation (unreviewed entries).

Member: UTP--glucose-1-phosphate uridylyltransferase (EC 2.7.7.9). Genes: gtaB (LFUMFP_320055, A0A2N9DX20)
  alpha-D-glucose 1-phosphate + UTP + H(+) = UDP-alpha-D-glucose + diphosphate [RHEA:19889]
